Organism: Neotoma lepida. Proteins placed by automatic annotation (unreviewed entries).

Sub-pathway: L-cysteine from L-homocysteine and L-serine
Step 1 of 2: cystathionine beta-synthase (EC 4.2.1.22). Genes: A6R68_04618 (A0A1A6GNB5)
  L-homocysteine + L-serine = L,L-cystathionine + H2O [RHEA:10112]

Not placed at a step:
Other members. Genes: A6R68_05054 (A0A1A6GKL5)

Pathway: L-cysteine biosynthesis (amino-acid biosynthesis) in Neotoma lepida.
